Do010759.1 targets
Dichanthelium oligosanthes, PlantRegMap

Method: promoter scan with the factor's binding motif, no further support

Genes with the motif in their promoter (868):
Do000002.1, Do000021.1, Do000079.1, Do000213.1, Do000259.1, Do000331.1, Do000334.1, Do000348.1, Do000372.1, Do000401.1, Do000445.1, Do000462.1, Do000531.1, Do000540.1, Do000564.1, Do000585.1, Do000615.1, Do000651.1, Do000673.1, Do000716.1, Do000732.1, Do000733.1, Do000748.1, Do000859.1, Do000889.1,
Do000924.1, Do000927.1, Do001007.1, Do001035.1, Do001112.1, Do001205.1, Do001233.1, Do001274.1, Do001276.1, Do001287.1, Do001320.1, Do001334.1, Do001393.1, Do001441.1, Do001534.1, Do001540.1, Do001553.1, Do001593.1, Do001664.1, Do001667.1, Do001673.1, Do001758.1, Do001786.1, Do001803.1, Do001869.1,
Do001891.1, Do001914.1, Do001941.1, Do001963.1, Do001986.1, Do002146.1, Do002205.1, Do002223.1, Do002253.1, Do002260.1, Do002333.1, Do002398.1, Do002400.1, Do002498.1, Do002533.1, Do002613.1, Do002632.1, Do002638.1, Do002670.1, Do002687.1, Do002695.1, Do002799.1, Do002820.1, Do002844.1, Do002854.1,
Do002860.1, Do002890.1, Do002970.1, Do002978.1, Do002993.1, Do003057.1, Do003069.1, Do003116.1, Do003147.1, Do003196.1, Do003295.1, Do003305.1, Do003311.1, Do003345.1, Do003360.1, Do003379.1, Do003403.1, Do003429.1, Do003435.1, Do003541.1, Do003641.1, Do003661.1, Do003678.1, Do003700.1, Do003720.1,
Do003744.1, Do003765.1, Do003811.1, Do003929.1, Do003958.1, Do003962.1, Do003966.1, Do004023.1, Do004045.1, Do004094.1, Do004121.1, Do004124.1, Do004222.1, Do004226.1, Do004246.1, Do004314.1, Do004348.1, Do004390.1, Do004423.1, Do004485.1, Do004512.1, Do004672.1, Do004676.1, Do004691.1, Do004693.1,
Do004755.1, Do004775.1, Do004800.1, Do004939.1, Do004954.1, Do005077.1, Do005162.1, Do005165.1, Do005187.1, Do005257.1, Do005264.1, Do005300.1, Do005313.1, Do005362.1, Do005379.1, Do005389.1, Do005435.1, Do005453.1, Do005525.1, Do005560.1, Do005612.1, Do005651.1, Do005666.1, Do005702.1, Do005781.1,
Do005790.1, Do005817.1, Do005820.1, Do005838.1, Do005859.1, Do005860.1, Do005896.1, Do005904.1, Do005906.1, Do005928.1, Do005935.1, Do005979.1, Do005988.1, Do006020.1, Do006048.1, Do006052.1, Do006058.1, Do006068.1, Do006118.1, Do006165.1, Do006287.1, Do006345.1, Do006358.1, Do006361.1, Do006390.1,
Do006402.1, Do006419.1, Do006433.1, Do006452.1, Do006480.1, Do006484.1, Do006523.1, Do006532.1, Do006567.1, Do006569.1, Do006584.1, Do006591.1, Do006684.1, Do006697.1, Do006740.1, Do006763.1, Do006793.1, Do006876.1, Do006904.1, Do006932.1, Do006935.1, Do007000.1, Do007008.1, Do007014.1, Do007025.1,
Do007039.1, Do007063.1, Do007141.1, Do007146.1, Do007158.1, Do007177.1, Do007229.1, Do007231.1, Do007238.1, Do007248.1, Do007259.1, Do007271.1, Do007287.1, Do007357.1, Do007417.1, Do007446.1, Do007455.1, Do007473.1, Do007481.1, Do007660.1, Do007715.1, Do007720.1, Do007726.1, Do007817.1, Do007859.1,
Do007890.1, Do007902.1, Do007915.1, Do007996.1, Do008024.1, Do008037.1, Do008047.1, Do008090.1, Do008140.1, Do008257.1, Do008272.1, Do008320.1, Do008362.1, Do008407.1, Do008410.1, Do008434.1, Do008441.1, Do008452.1, Do008476.1, Do008489.1, Do008578.1, Do008645.1, Do008656.1, Do008666.1, Do008752.1,
Do008790.1, Do008804.1, Do008839.1, Do008848.1, Do008860.1, Do008903.1, Do008915.1, Do008922.1, Do008923.1, Do008975.1, Do009027.1, Do009093.1, Do009107.1, Do009126.1, Do009172.1, Do009180.1, Do009183.1, Do009189.1, Do009240.1, Do009250.1, Do009253.1, Do009273.1, Do009274.1, Do009281.1, Do009285.1,
Do009341.1, Do009412.1, Do009443.1, Do009589.1, Do009623.1, Do009646.1, Do009655.1, Do009664.1, Do009673.1, Do009699.1, Do009704.1, Do009751.1, Do009763.1, Do009769.1, Do009787.1, Do009800.1, Do009836.1, Do009919.1, Do009950.1, Do010070.1, Do010092.1, Do010095.1, Do010097.1, Do010150.1, Do010188.1,
Do010194.1, Do010226.1, Do010391.1, Do010425.1, Do010459.1, Do010507.1, Do010632.1, Do010728.1, Do010764.1, Do010800.1, Do010807.1, Do010862.1, Do010892.1, Do010936.1, Do010958.1, Do011000.1, Do011005.1, Do011012.1, Do011013.1, Do011023.1, Do011046.1, Do011106.1, Do011147.1, Do011308.1, Do011335.1,
Do011343.1, Do011403.1, Do011435.1, Do011481.1, Do011557.1, Do011588.1, Do011677.1, Do011695.1, Do011723.1, Do011746.1, Do011824.1, Do011880.1, Do011924.1, Do011931.1, Do011935.1, Do011962.1, Do011968.1, Do011989.1, Do011999.1, Do012015.1, Do012072.1, Do012103.1, Do012143.1, Do012183.1, Do012214.1,
Do012264.1, Do012299.1, Do012349.1, Do012370.1, Do012373.1, Do012429.1, Do012453.1, Do012467.1, Do012469.1, Do012471.1, Do012481.1, Do012499.1, Do012572.1, Do012577.1, Do012616.1, Do012617.1, Do012624.1, Do012643.1, Do012729.1, Do012737.1, Do012759.1, Do012795.1, Do012796.1, Do012801.1, Do012857.1,
Do012874.1, Do012899.1, Do012902.1, Do012982.1, Do013022.1, Do013054.1, Do013067.1, Do013084.1, Do013171.1, Do013335.1, Do013347.1, Do013371.1, Do013403.1, Do013466.1, Do013467.1, Do013522.1, Do013574.1, Do013580.1, Do013597.1, Do013606.1, Do013609.1, Do013623.1, Do013625.1, Do013674.1, Do013682.1,
Do013710.1, Do013741.1, Do013756.1, Do013786.1, Do013836.1, Do013906.1, Do014042.1, Do014072.1, Do014078.1, Do014112.1, Do014179.1, Do014193.1, Do014239.1, Do014269.1, Do014306.1, Do014322.1, Do014331.1, Do014475.1, Do014502.1, Do014520.1, Do014554.1, Do014609.1, Do014621.1, Do014624.1, Do014664.1,
Do014671.1, Do014687.1, Do014700.1, Do014725.1, Do014737.1, Do014749.1, Do014762.1, Do014827.1, Do014879.1, Do014904.1, Do014919.1, Do014987.1, Do015113.1, Do015116.1, Do015139.1, Do015148.1, Do015187.1, Do015223.1, Do015231.1, Do015236.1, Do015257.1, Do015264.1, Do015296.1, Do015339.1, Do015383.1,
Do015399.1, Do015434.1, Do015494.1, Do015504.1, Do015561.1, Do015605.1, Do015640.1, Do015655.1, Do015665.1, Do015674.1, Do015699.1, Do015722.1, Do015820.1, Do015826.1, Do015942.1, Do015978.1, Do015992.1, Do015998.1, Do016076.1, Do016108.1, Do016109.1, Do016166.1, Do016191.1, Do016214.1, Do016248.1,
Do016254.1, Do016278.1, Do016326.1, Do016508.1, Do016528.1, Do016556.1, Do016561.1, Do016562.1, Do016598.1, Do016671.1, Do016733.1, Do016742.1, Do016766.1, Do016784.1, Do016803.1, Do016815.1, Do016869.1, Do016876.1, Do016917.1, Do016927.1, Do016955.1, Do017005.1, Do017033.1, Do017070.1, Do017101.1,
Do017118.1, Do017164.1, Do017174.1, Do017198.1, Do017212.1, Do017254.1, Do017288.1, Do017337.1, Do017381.1, Do017386.1, Do017407.1, Do017461.1, Do017516.1, Do017531.1, Do017563.1, Do017582.1, Do017610.1, Do017647.1, Do017738.1, Do017773.1, Do017807.1, Do017835.1, Do017878.1, Do017941.1, Do017984.1,
Do018019.1, Do018040.1, Do018047.1, Do018088.1, Do018110.1, Do018121.1, Do018157.1, Do018186.1, Do018304.1, Do018339.1, Do018368.1, Do018449.1, Do018455.1, Do018565.1, Do018567.1, Do018601.1, Do018652.1, Do018663.1, Do018714.1, Do018735.1, Do018760.1, Do018839.1, Do018892.1, Do018897.1, Do018942.1,
Do018944.1, Do018953.1, Do018979.1, Do019038.1, Do019070.1, Do019218.1, Do019222.1, Do019224.1, Do019238.1, Do019243.1, Do019244.1, Do019267.1, Do019281.1, Do019351.1, Do019398.1, Do019430.1, Do019471.1, Do019472.1, Do019522.1, Do019531.1, Do019621.1, Do019657.1, Do019698.1, Do019710.1, Do019737.1,
Do019746.1, Do019823.1, Do019837.1, Do019905.1, Do019921.1, Do019954.1, Do019962.1, Do019972.1, Do020104.1, Do020108.1, Do020251.1, Do020262.1, Do020322.1, Do020343.1, Do020359.1, Do020446.1, Do020510.1, Do020532.1, Do020584.1, Do020586.1, Do020605.1, Do020619.1, Do020637.1, Do020649.1, Do020695.1,
Do020718.1, Do020757.1, Do020818.1, Do020916.1, Do020975.1, Do020980.1, Do020984.1, Do020992.1, Do020998.1, Do021037.1, Do021043.1, Do021112.1, Do021125.1, Do021133.1, Do021141.1, Do021276.1, Do021281.1, Do021309.1, Do021337.1, Do021386.1, Do021394.1, Do021401.1, Do021432.1, Do021442.1, Do021492.1,
Do021514.1, Do021534.1, Do021609.1, Do021632.1, Do021635.1, Do021646.1, Do021669.1, Do021670.1, Do021674.1, Do021713.1, Do021755.1, Do021892.1, Do021976.1, Do021986.1, Do022031.1, Do022104.1, Do022133.1, Do022180.1, Do022202.1, Do022244.1, Do022261.1, Do022272.1, Do022274.1, Do022275.1, Do022289.1,
Do022294.1, Do022315.1, Do022370.1, Do022396.1, Do022416.1, Do022445.1, Do022483.1, Do022485.1, Do022562.1, Do022579.1, Do022611.1, Do022663.1, Do022695.1, Do022734.1, Do022789.1, Do022816.1, Do022824.1, Do022873.1, Do022888.1, Do022940.1, Do022947.1, Do022977.1, Do022981.1, Do022994.1, Do023026.1,
Do023110.1, Do023130.1, Do023168.1, Do023175.1, Do023186.1, Do023242.1, Do023259.1, Do023348.1, Do023350.1, Do023422.1, Do023489.1, Do023500.1, Do023563.1, Do023638.1, Do023657.1, Do023748.1, Do023800.1, Do023817.1, Do023838.1, Do023846.1, Do023855.1, Do023874.1, Do023959.1, Do024035.1, Do024057.1,
Do024072.1, Do024212.1, Do024307.1, Do024328.1, Do024388.1, Do024427.1, Do024450.1, Do024478.1, Do024482.1, Do024499.1, Do024539.1, Do024562.1, Do024570.1, Do024596.1, Do024610.1, Do024624.1, Do024723.1, Do024856.1, Do024881.1, Do024890.1, Do024904.1, Do025072.1, Do025102.1, Do025145.1, Do025155.1,
Do025162.1, Do025169.1, Do025209.1, Do025293.1, Do025295.1, Do025296.1, Do025301.1, Do025302.1, Do025303.1, Do025305.1, Do025328.1, Do025338.1, Do025389.1, Do025458.1, Do025475.1, Do025481.1, Do025525.1, Do025530.1, Do025538.1, Do025540.1, Do025719.1, Do025757.1, Do025786.1, Do025820.1, Do025833.1,
Do025838.1, Do025839.1, Do025856.1, Do025902.1, Do025947.1, Do025968.1, Do026150.1, Do026239.1, Do026243.1, Do026273.1, Do026295.1, Do026362.1, Do026363.1, Do026375.1, Do026388.1, Do026389.1, Do026399.1, Do026419.1, Do026452.1, Do026453.1, Do026467.1, Do026477.1, Do026651.1, Do026679.1, Do026684.1,
Do026724.1, Do026822.1, Do026864.1, Do026871.1, Do026882.1, Do026896.1, Do026913.1, Do026940.1, Do026944.1, Do026959.1, Do026975.1, Do026983.1, Do026984.1, Do027100.1, Do027232.1, Do027251.1, Do027333.1, Do027346.1, Do027370.1, Do027420.1, Do027428.1, Do027444.1, Do027467.1, Do027526.1, Do027536.1,
Do027541.1, Do027587.1, Do027596.1, Do027606.1, Do027645.1, Do027646.1, Do027695.1, Do027746.1, Do027797.1, Do027837.1, Do027916.1, Do027940.1, Do027967.1, Do028037.1, Do028164.1, Do028223.1, Do028318.1, Do028333.1, Do028450.1, Do028463.1, Do028464.1, Do028495.1, Do028504.1, Do028509.1, Do028535.1,
Do028549.1, Do028556.1, Do028568.1, Do028602.1, Do028613.1, Do028626.1, Do028641.1, Do028650.1, Do028735.1, Do028740.1, Do028802.1, Do028818.1, Do028948.1, Do028976.1, Do029033.1, Do029051.1, Do029072.1, Do029075.1, Do029087.1, Do029091.1, Do029093.1, Do029102.1, Do029204.1, Do029239.1, Do029246.1,
Do029288.1, Do029453.1, Do029500.1, Do029512.1, Do029514.1, Do029601.1, Do029719.1, Do029724.1, Do029726.1, Do029752.1, Do029842.1, Do029861.1, Do029882.1, Do029916.1, Do030066.1, Do030084.1, Do030117.1, Do030123.1
